Homologous recombination - Clostridium gelidum
KEGG pathway cgel03440
Organism: Clostridium gelidum (Prokaryotes > Bacteria > Clostridia > Clostridium)
Projected from a reference pathway through KEGG orthologs, so not all of it need apply to this organism.
Class: Genetic Information Processing > Replication and repair

Homologous recombination (HR) is essential for the accurate repair of DNA double-strand breaks (DSBs), potentially lethal lesions. HR takes place in the late S-G2 phase of the cell cycle and involves the generation of a single-stranded region of DNA, followed by strand invasion, formation of a Holliday junction, DNA synthesis using the intact strand as a template, branch migration and resolution. It is investigated that RecA/Rad51 family proteins play a central role. The breast cancer susceptibility protein Brca2 and the RecQ helicase BLM (Bloom syndrome mutated) are tumor suppressors that maintain genome integrity, at least in part, through HR.

## Genes
recJ (psyc5s11_47240): single-stranded-DNA-specific exonuclease RecJ [K07462; EC 3.1.-.-]
psyc5s11_01230: hypothetical protein [K03111]
ssb1 (psyc5s11_52130): single-stranded DNA-binding protein 1 [K03111]
ssBb (psyc5s11_55230): single-stranded DNA-binding protein [K03111]
recF (psyc5s11_00040): DNA replication and repair protein RecF [K03629]
recO (psyc5s11_45970): DNA repair protein RecO [K03584]
recR (psyc5s11_52900): recombination protein RecR [K06187]
recA (psyc5s11_40820): protein RecA [K03553]
polA (psyc5s11_12760): DNA polymerase [K02335; EC 2.7.7.7]
ruvA (psyc5s11_31970): Holliday junction ATP-dependent DNA helicase RuvA [K03550]
ruvB (psyc5s11_31960): Holliday junction ATP-dependent DNA helicase RuvB [K03551; EC 5.6.2.4]
psyc5s11_32930: hypothetical protein [K03655; EC 5.6.2.4]
recG (psyc5s11_41400): ATP-dependent DNA helicase RecG [K03655; EC 5.6.2.4]
psyc5s11_45390: ATPase AAA [K03655; EC 5.6.2.4]
recD2 (psyc5s11_05920): ATP-dependent RecD-like DNA helicase [K03581; EC 3.1.11.5]
dnaE (psyc5s11_51860): DNA-directed DNA polymerase [K02337; EC 2.7.7.7]
polC (psyc5s11_14770): DNA polymerase III PolC-type [K03763; EC 2.7.7.7]
dnaN (psyc5s11_00020): DNA polymerase III subunit beta [K02338; EC 2.7.7.7]
dnaH (psyc5s11_52920): DNA polymerase III subunit gamma/tau [K02343; EC 2.7.7.7]
holA (psyc5s11_46250): DNA polymerase III subunit delta [K02340; EC 2.7.7.7]
psyc5s11_01330: DNA polymerase III subunit delta' [K02341; EC 2.7.7.7]
psyc5s11_44050: DNA polymerase III subunit epsilon [K02342; EC 2.7.7.7]
priA (psyc5s11_41530): primosomal protein N' [K04066; EC 5.6.2.4]
